Tetrahydrofolylpolyglutamate biosynthesis in Microbotryum intermedium

Class: Cofactor biosynthesis. Proteins placed by automatic annotation (unreviewed entries).

Member: tetrahydrofolate synthase (EC 6.3.2.17). Genes: BQ2448_3236 (A0A238FKF3)
  (6S)-5,6,7,8-tetrahydrofolyl-(gamma-L-Glu)(n) + L-glutamate + ATP = (6S)-5,6,7,8-tetrahydrofolyl-(gamma-L-Glu)(n+1) + ADP + phosphate + H(+) [RHEA:10580]
Other members. Genes: BQ2448_7047 (A0A238FH33)
